# Vasopressin-regulated water reabsorption - Neogale vison (American mink)
KEGG pathway nvs04962
Organism: Neogale vison (American mink) (Eukaryotes > Animals > Mammals > Carnivora)
The steps and any description are KEGG's general ones. This genome's genes are matched to them by orthology.
Class: Organismal Systems > Excretory system

Interactions and regulation (reference wiring, genes placed by orthology)
* Key: -> activation, -| inhibition, => induced expression, =| repressed expression, --- binding, -+- dissociation, ..> indirect effect, -/- lost interaction, ... state change.
* VAMP2 --- STX4
* AVPR2 -> 122915932 [GNAS]/122915933 [GNAS]
* 122915932 [GNAS]/122915933 [GNAS] -> ADCY6/ADCY3/ADCY9
* ADCY6/ADCY3/ADCY9 -> 3',5'-Cyclic AMP
* 3',5'-Cyclic AMP -> PRKACB/PRKACA
* PRKACB/PRKACA -> ARHGDIB/ARHGDIG/ARHGDIA; CREB1 group (CREB1, CREB3L2, CREB3L3, CREB3L1, CREB3, CREB3L4, CREB5)
* PRKACB/PRKACA -> AQP2 (phosphorylation)
* CREB1 group => AQP2

Genes
* AVPR2 (122896932): arginine vasopressin receptor 2 [K04228]
* PRKACB (122900129): cAMP-dependent protein kinase catalytic subunit beta isoform X1 [K04345; EC 2.7.11.11]
* PRKACA (122909651): cAMP-dependent protein kinase catalytic subunit alpha [K04345; EC 2.7.11.11]
* 122915932: guanine nucleotide-binding protein G(s) subunit alpha [K04632]
* 122915933: guanine nucleotide-binding protein G(s) subunit alpha [K04632]
* DCTN1 (122915002): dynactin subunit 1 isoform X1 [K04648]
* CREB1 (122902244): cyclic AMP-responsive element-binding protein 1 isoform X1 [K05870]
* NSF (122906108): vesicle-fusing ATPase [K06027; EC 3.6.4.6]
* RAB5A (122909015): ras-related protein Rab-5A [K07887]
* RAB5B (122892414): ras-related protein Rab-5B [K07888]
* RAB5C (122906201): ras-related protein Rab-5C [K07889]
* RAB11A (122892988): ras-related protein Rab-11A [K07904]
* RAB11B (122909806): ras-related protein Rab-11B [K07905]
* ADCY3 (122915263): adenylate cyclase type 3 [K08043; EC 4.6.1.1]
* ADCY6 (122892410): adenylate cyclase type 6 [K08046; EC 4.6.1.1]
* ADCY9 (122895879): adenylate cyclase type 9 [K08049; EC 4.6.1.1]
* CREB5 (122904940): cyclic AMP-responsive element-binding protein 5 isoform X1 [K09047]
* CREB3L2 (122905111): cyclic AMP-responsive element-binding protein 3-like protein 2 isoform X1 [K09048]
* CREB3L3 (122910819): cyclic AMP-responsive element-binding protein 3-like protein 3 isoform X1 [K09048]
* CREB3L1 (122912878): cyclic AMP-responsive element-binding protein 3-like protein 1 [K09048]
* CREB3 (122917481): cyclic AMP-responsive element-binding protein 3 isoform X1 [K09048]
* CREB3L4 (122918221): cyclic AMP-responsive element-binding protein 3-like protein 4 isoform X1 [K09048]
* AQP2 (122891248): aquaporin-2 [K09865]
* AQP4 (122902963): aquaporin-4 isoform X1 [K09866]
* AQP3 (122917524): aquaporin-3 [K09876]
* DYNC1H1 (122893069): cytoplasmic dynein 1 heavy chain 1 [K10413]
* DYNC2H1 (122912248): cytoplasmic dynein 2 heavy chain 1 isoform X1 [K10414]
* DYNC1I2 (122902587): cytoplasmic dynein 1 intermediate chain 2 isoform X1 [K10415]
* DYNC1I1 (122904838): cytoplasmic dynein 1 intermediate chain 1 isoform X1 [K10415]
* DYNC1LI1 (122909057): cytoplasmic dynein 1 light intermediate chain 1 [K10416]
* DYNC1LI2 (122911373): cytoplasmic dynein 1 light intermediate chain 2 [K10416]
* 122916411: cytoplasmic dynein 1 light intermediate chain 1-like [K10416]
* DYNC2LI1 (122916349): cytoplasmic dynein 2 light intermediate chain 1 isoform X1 [K10417]
* DYNLL1 (122903353): dynein light chain 1, cytoplasmic [K10418]
* DYNLL2 (122906534): dynein light chain 2, cytoplasmic [K10418]
* DCTN2 (122892421): dynactin subunit 2 isoform X1 [K10424]
* 122901764: LOW QUALITY PROTEIN: dynactin subunit 2-like [K10424]
* DCTN4 (122893945): dynactin subunit 4 isoform X1 [K10426]
* DCTN5 (122895652): dynactin subunit 5 [K10427]
* DCTN6 (122889959): dynactin subunit 6 [K10428]
* ARHGDIB (122892039): Rho GDP-dissociation inhibitor [K12462]
* ARHGDIG (122895391): Rho GDP-dissociation inhibitor [K12462]
* ARHGDIA (122905883): Rho GDP-dissociation inhibitor [K12462]
* STX4 (122895624): syntaxin-4 [K13502]
* VAMP2 (122906733): vesicle-associated membrane protein 2 [K13504]
